Cysteine Metabolism in Gallionella capsiferriformans ES 2
Subsystem of EMBL GEMs Gallionella capsiferriformans ES 2, a genome-scale metabolic model of Gallionella capsiferriformans ES 2. It holds 11 reactions and 19 genes.
The model file names no subsystems; reactions are grouped by the subsystem or pathway that their identifiers have in BiGG, VMH, KEGG or MetaCyc, so a group may be only a fragment of its pathway.

reaction | equation | compartment | EC | gene rule | PMID
AMPTASECG: Alanyl aminopeptidase (cys-gly) | Cys-Gly + H2O -> L-Cysteine + Glycine | cytosol | 3.4.13.18 | WP_013292407.1 or WP_013292627.1 or WP_013293286.1 or WP_013294443.1 or WP_013294522.1 | -
CYSDSF: Cysteine desulfurase | L-Cysteine -> L-Alanine + Sulfur | cytosol | - | WP_013292627.1 | -
SADT2: Sulfate adenyltransferase | ATP + GTP + H2O + Sulfate -> Adenosine 5'-phosphosulfate + GDP + Phosphate + Diphosphate | cytosol | 2.7.7.4 | WP_013292530.1 or (WP_013293915.1 and WP_013293916.1) | -
ADSK: Adenylyl-sulfate kinase | Adenosine 5'-phosphosulfate + ATP -> ADP + H+ + 3'-Phosphoadenylyl sulfate | cytosol | 2.7.1.25 | WP_013292396.1 or WP_013293135.1 or (WP_013293915.1 and WP_013293916.1) | -
PAPSR: Phosphoadenylyl-sulfate reductase (thioredoxin) | 3'-Phosphoadenylyl sulfate + Reduced thioredoxin -> 2 H+ + Adenosine 3',5'-bisphosphate + Sulfite + Oxidized thioredoxin | cytosol | 1.8.4.8 | WP_013292667.1 or WP_013294365.1 | -
BPNT: 3',5'-bisphosphate nucleotidase | H2O + Adenosine 3',5'-bisphosphate -> AMP + Phosphate | cytosol | 3.1.3.7 | WP_013293134.1 | -
PAPSR2: Phosphoadenylyl-sulfate reductase (glutaredoxin) | Glutaredoxin (reduced) + 3'-Phosphoadenylyl sulfate -> Glutaredoxin (oxidized) + 2 H+ + Adenosine 3',5'-bisphosphate + Sulfite | cytosol | 1.8.4.8 | WP_013294456.1 or WP_041938160.1 | -
SERAT: Serine O-acetyltransferase | Acetyl-CoA + L-Serine <-> O-Acetyl-L-serine + CoA | cytosol | 2.3.1.30 | WP_013292625.1 | -
CYSS: Cysteine synthase | O-Acetyl-L-serine + Hydrogen sulfide -> Acetate + L-Cysteine + H+ | cytosol | 2.5.1.65 | WP_013292571.1 or WP_013292768.1 | -
SLCYSS: O-acetyl-L-serine sulfhydrylase | O-Acetyl-L-serine + Thiosulfate -> Acetate + S-Sulfo-L-cysteine | cytosol | 2.5.1.47 | WP_013293036.1 | -
SCYSSL: S-sulfo-L-cysteine sulfite lyase | 2 Reduced glutathione + S-Sulfo-L-cysteine -> L-Cysteine + Oxidized glutathione + H+ + Sulfite | cytosol | - | - | -